AGORA2 Corynebacterium casei LMG S 19264: Phenylalanine metabolism
Organism: Corynebacterium casei LMG S 19264
11 reactions and 13 genes.

1. 3-deoxy-D-arabino-heptulosonate 7-phosphate synthetase (DDPA), EC 4.1.2.15
   D-Erythrose 4-phosphate + H2O + Phosphoenolpyruvate -> 2-Dehydro-3-deoxy-D-arabino-heptonate 7-phosphate + phosphate  (cytosol)
   Genes: CCASEI_RS09565 and CCASEI_RS05375 and unknown gene
   MetaNetX MNXR1486

2. 3-dehydroquinate synthase (DHQS), EC 4.2.3.4
   2-Dehydro-3-deoxy-D-arabino-heptonate 7-phosphate -> 3-Dehydroquinate + phosphate  (cytosol)
   Genes: CCASEI_RS06885
   MetaNetX MNXR1594

3. 3-dehydroquinate dehydratase, irreversible (DHQTi), EC 4.2.1.10
   3-Dehydroquinate -> 3-Dehydroshikimate + H2O  (cytosol)
   Genes: CCASEI_RS06890
   MetaNetX MNXR55233

4. shikimate dehydrogenase (SHK3Dr), EC 1.1.1.25
   3-Dehydroshikimate + H+ + NADPH <-> NADP+ + Shikimate  (cytosol)
   Genes: CCASEI_RS06865 or CCASEI_RS03725
   MetaNetX MNXR55917

5. shikimate kinase (SHKK), EC 2.7.1.71
   ATP + Shikimate -> ADP + H+ + Shikimate 5-phosphate  (cytosol)
   Genes: CCASEI_RS06880
   MetaNetX MNXR4842

6. 3-phosphoshikimate 1-carboxyvinyltransferase (PSCVT), EC 2.5.1.19
   Phosphoenolpyruvate + Shikimate 5-phosphate <-> 5-O-(1-Carboxyvinyl)-3-phosphoshikimate + phosphate  (cytosol)
   Genes: CCASEI_RS10675
   MetaNetX MNXR4464

7. chorismate synthase (CHORS), EC 4.2.3.5
   5-O-(1-Carboxyvinyl)-3-phosphoshikimate -> chorismate + phosphate  (cytosol)
   Genes: CCASEI_RS06875
   MetaNetX MNXR1160

8. L-arogenate:2-oxoglutarate aminotransferase (LARGNAT), EC 2.6.1.57
   L-Arogenate + Oxaloacetate <-> L-aspartate + Prephenate  (cytosol)
   Genes: CCASEI_RS13910
   MetaNetX MNXR8691

9. prephenate dehydratase (PPNDH), EC 4.2.1.51
   H+ + Prephenate -> CO2 + H2O + keto-phenylpyruvate  (cytosol)
   Genes: CCASEI_RS13315
   MetaNetX MNXR4404

10. Phenylalanine Transaminase (PHETA1), EC 2.6.1.1, 2.6.1.42, 2.6.1.5, 2.6.1.57, 2.6.1.58, 2.6.1.9
   2-Oxoglutarate + L-phenylalanine <-> L-glutamate + keto-phenylpyruvate  (cytosol)
   Genes: CCASEI_RS13910 and CCASEI_RS05685
   Rhea 25155; KEGG R00694; MetaNetX MNXR102631

11. Phenylpyruvate:Oxygen Oxidoreductase (Hydroxylating, Decarboxylating) (PPOR), EC 1.13.11.27
   O2 + keto-phenylpyruvate -> 2-Hydroxyphenylacetate + CO2  (cytosol)
   Genes: CCASEI_RS03720
   Rhea 31110; KEGG R01372; MetaNetX MNXR103126